Bacterial secretion system - Hoskinsella hominis
KEGG pathway ehn03070
Organism: Hoskinsella hominis (Prokaryotes > Bacteria > other Bacillota > Hoskinsella)
Projected from a reference pathway through KEGG orthologs, so not all of it need apply to this organism.
Class: Environmental Information Processing > Membrane transport

[Genes]
  secD (H9Q80_16680): protein translocase subunit SecD [K12257]
  secE (H9Q80_19330): preprotein translocase subunit SecE [K03073]
  secG (H9Q80_19235): preprotein translocase subunit SecG [K03075]
  secY (H9Q80_03700): preprotein translocase subunit SecY [K03076]
  secY (H9Q80_08735): preprotein translocase subunit SecY [K03076]
  secA (H9Q80_00830): preprotein translocase subunit SecA [K03070; EC 7.4.2.8]
  ftsY (H9Q80_16505): signal recognition particle-docking protein FtsY [K03110]
  ffh (H9Q80_15850): signal recognition particle protein [K03106; EC 3.6.5.4]
